Organism: Oryza glaberrima
Source: PlantRegMap
Method: promoter motif matches that lie in conserved elements or pass the FunTFBS conservation filter

Targets with a functional binding site (FunTFBS) (9):
ORGLA05G0115500, EPlOGLG00000035857, EPlOGLG00000013281, EPlOGLG00000022708, EPlOGLG00000035268, EPlOGLG00000007685, ORGLA05G0140700, ORGLA01G0163900, ORGLA03G0358300

Targets with a motif in a conserved element (27):
EPlOGLG00000006909, EPlOGLG00000011280, EPlOGLG00000011591, EPlOGLG00000016574, EPlOGLG00000016880, EPlOGLG00000017926, EPlOGLG00000020794, EPlOGLG00000022548, EPlOGLG00000025333, EPlOGLG00000026324, EPlOGLG00000030257, EPlOGLG00000034307, EPlOGLG00000035645, EPlOGLG00000038712, EPlOGLG00000039336, EPlOGLG00000040743, ORGLA01G0333700, ORGLA03G0342100, ORGLA03G0394000, ORGLA05G0109300, ORGLA06G0249500, ORGLA08G0104900, ORGLA09G0049200, ORGLA10G0004200, ORGLA10G0137700,
ORGLA10G0141400, ORGLA12G0044400

Regulon: ORGLA08G0138700 targets
